Pathway: Histidine metabolism - Selenomonas sp. oral taxon 920
KEGG pathway selt00340
Organism: Selenomonas sp. oral taxon 920 (Prokaryotes > Bacteria > other Bacillota > Selenomonas)
Derived from the reference map by orthology, which does not show that the pathway is active here.
Class: Metabolism > Amino acid metabolism

Histidine biosynthesis, PRPP => histidine (module M00026, complete in this genome):
(1) 5-Phospho-alpha-D-ribose 1-diphosphate <=> 1-(5-Phospho-D-ribosyl)-ATP. 1-(5-Phospho-D-ribosyl)-ATP + Diphosphate <=> ATP + 5-Phospho-alpha-D-ribose 1-diphosphate (R01071, EC 2.4.2.17). Catalysed by ATP phosphoribosyltransferase: BCS37_05345; ATP phosphoribosyltransferase regulatory subunit: BCS37_05330.
(2) 1-(5-Phospho-D-ribosyl)-ATP => Phosphoribosyl-AMP. 1-(5-Phospho-D-ribosyl)-ATP + H2O <=> Phosphoribosyl-AMP + Diphosphate (R04035, EC 3.6.1.31). Catalysed by phosphoribosyl-AMP cyclohydrolase / phosphoribosyl-ATP pyrophosphohydrolase: BCS37_05380.
(3) Phosphoribosyl-AMP => 5-(5-Phospho-D-ribosylaminoformimino)-1-(5-phosphoribosyl)-imidazole-4-carboxamide. Phosphoribosyl-AMP + H2O <=> 5-(5-Phospho-D-ribosylaminoformimino)-1-(5-phosphoribosyl)-imidazole-4-carboxamide (R04037, EC 3.5.4.19). Catalysed by phosphoribosyl-AMP cyclohydrolase / phosphoribosyl-ATP pyrophosphohydrolase: BCS37_05380.
(4) 5-(5-Phospho-D-ribosylaminoformimino)-1-(5-phosphoribosyl)-imidazole-4-carboxamide <=> N-(5'-Phospho-D-1'-ribulosylformimino)-5-amino-1-(5''-phospho-D-ribosyl)-4-imidazolecarboxamide (R04640, EC 5.3.1.16). Catalysed by phosphoribosylformimino-5-aminoimidazole carboxamide ribotide isomerase: BCS37_05370.
(5) N-(5'-Phospho-D-1'-ribulosylformimino)-5-amino-1-(5''-phospho-D-ribosyl)-4-imidazolecarboxamide => D-erythro-1-(Imidazol-4-yl)glycerol 3-phosphate. N-(5'-Phospho-D-1'-ribulosylformimino)-5-amino-1-(5''-phospho-D-ribosyl)-4-imidazolecarboxamide + L-Glutamine <=> D-erythro-1-(Imidazol-4-yl)glycerol 3-phosphate + 1-(5'-Phosphoribosyl)-5-amino-4-imidazolecarboxamide + L-Glutamate (R04558, EC 4.3.2.10). Catalysed by imidazole glycerol-phosphate synthase subunit HisF: BCS37_05375; imidazole glycerol-phosphate synthase subunit HisH: BCS37_05365.
(6) D-erythro-1-(Imidazol-4-yl)glycerol 3-phosphate => 3-(Imidazol-4-yl)-2-oxopropyl phosphate. D-erythro-1-(Imidazol-4-yl)glycerol 3-phosphate <=> 3-(Imidazol-4-yl)-2-oxopropyl phosphate + H2O (R03457, EC 4.2.1.19). Catalysed by imidazoleglycerol-phosphate dehydratase: hisB (BCS37_05360).
(7) 3-(Imidazol-4-yl)-2-oxopropyl phosphate <=> L-Histidinol phosphate. L-Histidinol phosphate + 2-Oxoglutarate <=> 3-(Imidazol-4-yl)-2-oxopropyl phosphate + L-Glutamate (R03243, EC 2.6.1.9). Catalysed by histidinol-phosphate aminotransferase: BCS37_05355.
(8) L-Histidinol phosphate => L-Histidinol. L-Histidinol phosphate + H2O <=> L-Histidinol + Orthophosphate (R03013, EC 3.1.3.15). Catalysed by histidinol-phosphatase (PHP family): BCS37_02170, BCS37_09415.
(9) L-Histidinol => L-Histidinal. L-Histidinol + NAD+ <=> L-Histidinal + NADH + H+ (R03012, EC 1.1.1.23). Catalysed by histidinol dehydrogenase: BCS37_05350.
(10) L-Histidinal => L-Histidine. L-Histidinal + H2O + NAD+ <=> L-Histidine + NADH + H+ (R01163, EC 1.1.1.23). Catalysed by histidinol dehydrogenase: BCS37_05350.

Compounds on the reference map, across all species:
L-Glutamate; 2-Oxoglutarate; L-Aspartate; 5-Phospho-alpha-D-ribose 1-diphosphate; L-Histidine; Carnosine; Histamine; N-Formimino-L-glutamate; Urocanate; L-Histidinol; N-Formyl-L-aspartate; N-Formyl-L-glutamate; L-Histidinol phosphate; N(pi)-Methyl-L-histidine; beta-Alanyl-N(pi)-methyl-L-histidine; 3-(Imidazol-4-yl)-2-oxopropyl phosphate; L-Histidinal; 1-(5-Phospho-D-ribosyl)-ATP; Phosphoribosyl-AMP; Imidazole-4-acetate; Imidazol-5-yl-pyruvate; N-Formimino-L-aspartate; 4-Imidazolone-5-propanoate; 1-(5-Phosphoribosyl)imidazole-4-acetate; D-erythro-1-(Imidazol-4-yl)glycerol 3-phosphate; 1-(5'-Phosphoribosyl)-5-amino-4-imidazolecarboxamide; 5-(5-Phospho-D-ribosylaminoformimino)-1-(5-phosphoribosyl)-imidazole-4-carboxamide; N-(5'-Phospho-D-1'-ribulosylformimino)-5-amino-1-(5''-phospho-D-ribosyl)-4-imidazolecarboxamide; N-Methylhistamine; Imidazole-4-acetaldehyde; (1-Ribosylimidazole)-4-acetate; 4-Imidazolone-5-acetate; 4-(beta-Acetylaminoethyl)imidazole; Hydantoin-5-propionate; Imidazole lactate; Ergothioneine; Thiourocanic acid; 4-Oxoglutaramate; Hercynine; Methylimidazole acetaldehyde; Methylimidazoleacetic acid; N-Carbamyl-L-glutamate; Isoglutamine; Formylisoglutamine; Dihydrourocanate; S-(Hercyn-2-yl)-L-cysteine S-oxide; gamma-L-Glutamyl-S-(hercyn-2-yl)-L-cysteine S-oxide

Modules complete in this genome:
  Histidine biosynthesis, PRPP => histidine (M00026)

Related pathways:
  Pentose phosphate pathway; Purine metabolism; Alanine, aspartate and glutamate metabolism
